Phosphatidylethanolamine biosynthesis in Peribacillus muralis

Class: Phospholipid metabolism. Proteins placed by automatic annotation (unreviewed entries).

Sub-pathway: phosphatidylethanolamine from CDP-diacylglycerol
Step 2 of 2: phosphatidylserine decarboxylase (EC 4.1.1.65). Genes: psd (ABE28_015630, A0A1B3XRK4)
  a 1,2-diacyl-sn-glycero-3-phospho-L-serine + H(+) = a 1,2-diacyl-sn-glycero-3-phosphoethanolamine + CO2 [RHEA:20828]
